Organism: Lactuca sativa
Source: MapMan bin assignment (PLAZA 5.0)

Genes assigned to this bin (5):
Lsat_1_v5_gn_7_30980 Lsat_1_v5_gn_7_96941 Lsat_1_v5_gn_7_31000 Lsat_1_v5_gn_1_41100 Lsat_1_v5_gn_9_83701

MapMan bin: External stimuli response > light > red/far red light > phytochrome photoreceptor (PHY)
Identifier: 26.1.1.1
Parent bin: External stimuli response > light > red/far red light
